A KEGG organism pathway
Organism: Psychrobacter raelei (Prokaryotes > Bacteria > other Gammaproteobacteria > Psychrobacter)
Genes are placed on KEGG's reference pathway by orthology. The organism may not use every step.
Only part of this genome's gene assignments is listed here.

Reaction sequence 1 (genes listed for only part of it)
1) D-Glyceraldehyde 3-phosphate + Pyruvate <=> 1-Deoxy-D-xylulose 5-phosphate. Pyruvate + D-Glyceraldehyde 3-phosphate <=> 1-Deoxy-D-xylulose 5-phosphate + CO2 (R05636, EC 2.2.1.7). Catalysed by 1-deoxy-D-xylulose-5-phosphate synthase: dxs (MN210_02720).
2) 1-Deoxy-D-xylulose 5-phosphate => 2-C-Methyl-D-erythritol 4-phosphate. 2-C-Methyl-D-erythritol 4-phosphate + NADP+ <=> 1-Deoxy-D-xylulose 5-phosphate + NADPH + H+ (R05688, EC 1.1.1.267). Catalysed by 1-deoxy-D-xylulose-5-phosphate reductoisomerase: ispC (MN210_12165).
3) 2-C-Methyl-D-erythritol 4-phosphate => 4-(Cytidine 5'-diphospho)-2-C-methyl-D-erythritol. 2-C-Methyl-D-erythritol 4-phosphate + CTP <=> 4-(Cytidine 5'-diphospho)-2-C-methyl-D-erythritol + Diphosphate (R05633, EC 2.7.7.60). Catalysed by 2-C-methyl-D-erythritol 4-phosphate cytidylyltransferase: ispD (MN210_19020).
4) 4-(Cytidine 5'-diphospho)-2-C-methyl-D-erythritol => 2-Phospho-4-(cytidine 5'-diphospho)-2-C-methyl-D-erythritol. 4-(Cytidine 5'-diphospho)-2-C-methyl-D-erythritol + ATP <=> 2-Phospho-4-(cytidine 5'-diphospho)-2-C-methyl-D-erythritol + ADP (R05634, EC 2.7.1.148). Catalysed by 4-diphosphocytidyl-2-C-methyl-D-erythritol kinase: ispE (MN210_19365).
5) 2-Phospho-4-(cytidine 5'-diphospho)-2-C-methyl-D-erythritol => 2-C-Methyl-D-erythritol 2,4-cyclodiphosphate. 2-Phospho-4-(cytidine 5'-diphospho)-2-C-methyl-D-erythritol <=> 2-C-Methyl-D-erythritol 2,4-cyclodiphosphate + CMP (R05637, EC 4.6.1.12). Catalysed by 2-C-methyl-D-erythritol 2,4-cyclodiphosphate synthase: ispF (MN210_06490).
6) 2-C-Methyl-D-erythritol 2,4-cyclodiphosphate => 1-Hydroxy-2-methyl-2-butenyl 4-diphosphate. 2-C-Methyl-D-erythritol 2,4-cyclodiphosphate + 2 Reduced ferredoxin <=> 1-Hydroxy-2-methyl-2-butenyl 4-diphosphate + H2O + 2 Oxidized ferredoxin (R08689, EC 1.17.7.1). Catalysed by (E)-4-hydroxy-3-methylbut-2-enyl-diphosphate synthase: ispG (MN210_13110). Alternatively: 1-Hydroxy-2-methyl-2-butenyl 4-diphosphate + H2O + Oxidized flavodoxin <=> 2-C-Methyl-D-erythritol 2,4-cyclodiphosphate + Reduced flavodoxin (R10859, EC 1.17.7.3). Catalysed by (E)-4-hydroxy-3-methylbut-2-enyl-diphosphate synthase: ispG.
7) 1-Hydroxy-2-methyl-2-butenyl 4-diphosphate => Isopentenyl diphosphate. 1-Hydroxy-2-methyl-2-butenyl 4-diphosphate + 2 Reduced ferredoxin + 2 H+ <=> Isopentenyl diphosphate + 2 Oxidized ferredoxin + H2O (R05884, EC 1.17.7.4). Catalysed by 4-hydroxy-3-methylbut-2-en-1-yl diphosphate reductase: ispH (MN210_03940).
8) Isopentenyl diphosphate <=> Dimethylallyl diphosphate. Reaction R01123.

Reaction sequence 2 (genes listed for only part of it)
1) Dimethylallyl diphosphate + Isopentenyl diphosphate => Geranyl diphosphate. Dimethylallyl diphosphate + Isopentenyl diphosphate <=> Diphosphate + Geranyl diphosphate (R01658, EC 2.5.1.1). Catalysed by farnesyl diphosphate synthase: MN210_19355.
2) Geranyl diphosphate + Isopentenyl diphosphate => trans,trans-Farnesyl diphosphate. Geranyl diphosphate + Isopentenyl diphosphate <=> Diphosphate + trans,trans-Farnesyl diphosphate (R02003, EC 2.5.1.10). Catalysed by farnesyl diphosphate synthase: MN210_19355.
3) trans,trans-Farnesyl diphosphate + Isopentenyl diphosphate => Geranylgeranyl diphosphate. Reaction R02061.

Further reactions
Acetyl-CoA <=> Acetoacetyl-CoA. 2 Acetyl-CoA <=> CoA + Acetoacetyl-CoA (R00238, EC 2.3.1.9). Catalysed by acetyl-CoA C-acetyltransferase: MN210_07800, MN210_09090, MN210_13900.
1-Hydroxy-2-methyl-2-butenyl 4-diphosphate => Dimethylallyl diphosphate. Dimethylallyl diphosphate + 2 Oxidized ferredoxin + H2O <=> 1-Hydroxy-2-methyl-2-butenyl 4-diphosphate + 2 Reduced ferredoxin + 2 H+ (R08210, EC 1.17.7.4). Catalysed by 4-hydroxy-3-methylbut-2-en-1-yl diphosphate reductase: ispH.
trans,trans-Farnesyl diphosphate => di-trans,poly-cis-Undecaprenyl diphosphate. trans,trans-Farnesyl diphosphate + 8 Isopentenyl diphosphate <=> di-trans,poly-cis-Undecaprenyl diphosphate + 8 Diphosphate (R06447, EC 2.5.1.31). Catalysed by undecaprenyl diphosphate synthase: uppS (MN210_12175).

The pathway described above: Terpenoid backbone biosynthesis - Psychrobacter raelei
KEGG pathway prae00900
Class: Metabolism > Metabolism of terpenoids and polyketides
